Pathway: Starch and sucrose metabolism - Corynebacterium massiliense
KEGG pathway cmas00500
Organism: Corynebacterium massiliense (Prokaryotes > Bacteria > Actinomycetota > Corynebacterium)
Projected from a reference pathway through KEGG orthologs, so not all of it need apply to this organism.
Class: Metabolism > Carbohydrate metabolism

## Trehalose biosynthesis, D-glucose-1P => trehalose (module M00565, partly present)
1) D-Glucose 1-phosphate => ADP-glucose. ATP + D-Glucose 1-phosphate <=> Diphosphate + ADP-glucose (R00948, EC 2.7.7.27). Catalysed by glucose-1-phosphate adenylyltransferase: glgC (CMASS_04105).
2) ADP-glucose => Amylose. Reaction R02421. No gene is listed for this step.
3) Amylose <=> Starch (R02110, EC 2.4.1.18). Catalysed by 1,4-alpha-glucan branching enzyme: glgB (CMASS_04490).
4) Starch => Maltodextrin. Starch + n H2O <=> (n+1) Maltodextrin (R11261, EC 3.2.1.68). Catalysed by isoamylase: glgX (CMASS_06910).
5) Maltodextrin <=> 1-alpha-D-[(1->4)-alpha-D-Glucosyl](n-1)-alpha-D-glucopyranoside. Reaction R01824. No gene is listed for this step.
6) 1-alpha-D-[(1->4)-alpha-D-Glucosyl](n-1)-alpha-D-glucopyranoside => alpha,alpha-Trehalose. Reaction R11256. No gene is listed for this step.

## Further reactions
* D-Glucose 1-phosphate => UDP-glucose. UTP + D-Glucose 1-phosphate <=> Diphosphate + UDP-glucose (R00289, EC 2.7.7.9). Catalysed by UTP--glucose-1-phosphate uridylyltransferase: gtaB (CMASS_03325).
* Starch => D-Glucose 1-phosphate. Starch + Orthophosphate <=> Amylose + D-Glucose 1-phosphate (R02111, EC 2.4.1.1). Catalysed by glycogen phosphorylase: malP (CMASS_06845); 4-alpha-glucanotransferase: malQ (CMASS_07695).
* D-Glucose => D-Glucose 6-phosphate. ATP + D-Glucose <=> ADP + D-Glucose 6-phosphate (R00299, EC 2.7.1.2). Catalysed by glucokinase: glkA (CMASS_07160).
* D-Glucose 6-phosphate <=> D-Fructose 6-phosphate (R00771, EC 5.3.1.9). Catalysed by glucose-6-phosphate isomerase: pgi (CMASS_03210).
* UDP-glucose + D-Glucose 6-phosphate => alpha,alpha'-Trehalose 6-phosphate. UDP-glucose + alpha-D-Glucose 6-phosphate <=> UDP + alpha,alpha'-Trehalose 6-phosphate (R02737, EC 2.4.1.15). Catalysed by trehalose 6-phosphate synthase: otsA (CMASS_08800).
* alpha,alpha'-Trehalose 6-phosphate => alpha,alpha-Trehalose. alpha,alpha'-Trehalose 6-phosphate + H2O <=> alpha,alpha-Trehalose + Orthophosphate (R02778, EC 3.1.3.12). Catalysed by trehalose 6-phosphate phosphatase: otsB (CMASS_08810).
* D-Glucose 1-phosphate + ADP-glucose => alpha-Maltose 1-phosphate. ADP-glucose + D-Glucose 1-phosphate <=> ADP + alpha-Maltose 1-phosphate (R11530, EC 2.4.1.342). Catalysed by alpha-maltose-1-phosphate synthase: glgA (CMASS_04100).
* alpha-Maltose 1-phosphate => Amylose. alpha-Maltose 1-phosphate + Amylose(n) <=> Orthophosphate + Amylose(n+2) (R09994, EC 2.4.99.16). Catalysed by starch synthase (maltosyl-transferring): glgE (CMASS_04495).
* Maltose => D-Glucose + Amylose. Amylose + n D-Glucose <=> n Maltose (R05196, EC 2.4.1.25). Catalysed by 4-alpha-glucanotransferase: malQ.
* Sucrose => D-Glucose + D-Fructose. Sucrose + H2O <=> D-Fructose + D-Glucose (R00801, EC 3.2.1.26). Catalysed by beta-fructofuranosidase: bfrA (CMASS_04095).
* Sucrose 6-phosphate => D-Fructose + D-Glucose 6-phosphate. Sucrose 6-phosphate + H2O <=> D-Fructose + D-Glucose 6-phosphate (R03921, EC 3.2.1.26). Catalysed by beta-fructofuranosidase: bfrA.
